A KEGG organism pathway
Organism: Carassius auratus (goldfish) (Eukaryotes > Animals > Fishes > Cypriniformes)
Derived from the reference map by orthology, which does not show that the pathway is active here.

## Reaction sequence 1
1. D-Mannose => D-Mannose 6-phosphate. ATP + D-Mannose <=> ADP + D-Mannose 6-phosphate (R01326, EC 2.7.1.1). Catalysed by hexokinase: 113112726, 113112776, 113048733, 113113258, 113057139, hk2 (113071749).
2. D-Mannose 6-phosphate <=> D-Mannose 1-phosphate (R01818, EC 5.4.2.8). Catalysed by phosphomannomutase: 113048700, 113067569, 113055424, 113067796, pmm2 (113044514), 113109886.
3. D-Mannose 1-phosphate => GDP-mannose. GTP + D-Mannose 1-phosphate <=> Diphosphate + GDP-mannose (R00885, EC 2.7.7.13). Catalysed by mannose-1-phosphate guanylyltransferase: gmppab (113093746), 113108759, 113050779, gmppb (113039648), 113053579.

## Reaction sequence 2
1. GDP-mannose => GDP-4-dehydro-6-deoxy-D-mannose. GDP-mannose <=> GDP-4-dehydro-6-deoxy-D-mannose + H2O (R00888, EC 4.2.1.47). Catalysed by GDPmannose 4,6-dehydratase: 113120935, 113096267, 113063182.
2. GDP-4-dehydro-6-deoxy-D-mannose => GDP-L-fucose. GDP-L-fucose + NADP+ <=> GDP-4-dehydro-6-deoxy-D-mannose + NADPH + H+ (R05692, EC 1.1.1.271). Catalysed by GDP-L-fucose synthase: 113120588, 113120589, 113068586, 113068587, 113068588.

## Further reactions
* D-Fructose 6-phosphate <=> D-Mannose 6-phosphate. D-Mannose 6-phosphate <=> D-Fructose 6-phosphate (R00772, EC 5.3.1.8). Catalysed by mannose-6-phosphate isomerase: 113042864, 113042943.
* D-Fructose => D-Fructose 6-phosphate. ATP + D-Fructose <=> ADP + D-Fructose 6-phosphate (R00760, EC 2.7.1.1). Catalysed by hexokinase: 113112726, 113112776, 113048733, 113113258, 113057139, hk2.
* D-Fructose 6-phosphate => D-Fructose 1,6-bisphosphate. ATP + D-Fructose 6-phosphate <=> ADP + D-Fructose 1,6-bisphosphate (R00756, EC 2.7.1.11). Catalysed by 6-phosphofructokinase 1: 113066058, 113066314, 113042198, 113113690, 113055573, pfkmb (113094431), 113050368, pfkma (113070540), 113045291, 113045326, 113084879, 113111267, 113111269, pfkla (113052924).
* D-Fructose 1,6-bisphosphate => D-Fructose 6-phosphate. D-Fructose 1,6-bisphosphate + H2O <=> D-Fructose 6-phosphate + Orthophosphate (R00762, EC 3.1.3.11). Catalysed by fructose-1,6-bisphosphatase I: 113076174, 113049204, 113049205, 113049540, 113078917, 113078944, 113070452.
* D-Fructose 1,6-bisphosphate <=> D-Glyceraldehyde 3-phosphate. D-Fructose 1,6-bisphosphate <=> Glycerone phosphate + D-Glyceraldehyde 3-phosphate (R01068, EC 4.1.2.13). Catalysed by fructose-bisphosphate aldolase, class I: 113113586, 113113588, aldoaa (113078106), aldoab (113056411), 113050314, 113050324, 113115213, 113069586, 113070062, aldocb (113038164), 113058266.
* D-Glyceraldehyde 3-phosphate <=> Glycerone phosphate (R01015, EC 5.3.1.1). Catalysed by triosephosphate isomerase (TIM): 113119660, 113119886, 113062637, tpi1b (113116384), 113059957.
* beta-D-Fructose 2,6-bisphosphate => D-Fructose 6-phosphate. beta-D-Fructose 2,6-bisphosphate + H2O <=> D-Fructose 6-phosphate + Orthophosphate (R00763, EC 3.1.3.46). Catalysed by 6-phosphofructo-2-kinase / fructose-2,6-biphosphatase 3: 113048241, pfkfb3 (113061410); fructose-2,6-bisphosphatase: 113043082, 113043121, 113058248, 113059939; 6-phosphofructo-2-kinase / fructose-2,6-biphosphatase 1: si:dkey-96f10.1 (113068694), 113070509, 113065511; 6-phosphofructo-2-kinase / fructose-2,6-biphosphatase 2: 113041311, 113041313, pfkfb2b (113110987), 113065833, 113065837; 6-phosphofructo-2-kinase / fructose-2,6-biphosphatase 4: pfkfb4a (113055333), 113094587, 113050375, 113110934.
* D-Fructose => D-Fructose 1-phosphate. ATP + D-Fructose <=> ADP + D-Fructose 1-phosphate (R00866, EC 2.7.1.3). Catalysed by ketohexokinase: 113060728, 113060936, 113117637, 113117645.
* D-Fructose 1-phosphate <=> Glycerone phosphate + D-Glyceraldehyde (R02568, EC 4.1.2.13). Catalysed by fructose-bisphosphate aldolase, class I: 113113586, 113113588, aldoaa, aldoab, 113050314, 113050324, 113115213, 113069586, 113070062, aldocb, 113058266.
* D-Glyceraldehyde => D-Glyceraldehyde 3-phosphate. ATP + D-Glyceraldehyde <=> ADP + D-Glyceraldehyde 3-phosphate (R01059, EC 2.7.1.28). Catalysed by triose/dihydroxyacetone kinase / FAD-AMP lyase (cyclizing): tkfc (113052245).
* beta-D-Fructose 2,6-bisphosphate => beta-D-Fructose 6-phosphate. beta-D-Fructose 2,6-bisphosphate + H2O <=> beta-D-Fructose 6-phosphate + Orthophosphate (R02731, EC 3.1.3.46). Catalysed by 6-phosphofructo-2-kinase / fructose-2,6-biphosphatase 3: 113048241, pfkfb3; fructose-2,6-bisphosphatase: 113043082, 113043121, 113058248, 113059939.
* D-Sorbitol <=> D-Fructose. D-Sorbitol + NAD+ <=> D-Fructose + NADH + H+ (R00875, EC 1.1.1.14). Catalysed by L-iditol 2-dehydrogenase: sord (113105949).
* D-Sorbitol <=> alpha-D-Glucose. D-Sorbitol + NADP+ <=> alpha-D-Glucose + NADPH + H+ (R01787, EC 1.1.1.21). Catalysed by aldehyde reductase: 113047777, 113047832, 113060692, 113063781.
* L-Fucose => L-Fucose 1-phosphate. ATP + L-Fucose <=> ADP + L-Fucose 1-phosphate (R03161, EC 2.7.1.52). Catalysed by fucokinase: 113066689, 113043695, 113074844.
* L-Fucose 1-phosphate <=> GDP-L-fucose. GTP + L-Fucose 1-phosphate <=> Diphosphate + GDP-L-fucose (R01951, EC 2.7.7.30). Catalysed by fucose-1-phosphate guanylyltransferase: fpgt (113107101).
* L-Fuconate => 2-Dehydro-3-deoxy-L-fuconate. L-Fuconate <=> 2-Dehydro-3-deoxy-L-fuconate + H2O (R03688, EC 4.2.1.68). Catalysed by L-fuconate dehydratase: enosf1 (113051809).

## Compounds on the reference map, across all species
D-Fructose 6-phosphate; D-Fructose; GDP-mannose; Glycerone phosphate; D-Glyceraldehyde 3-phosphate; D-Mannose; (S)-Lactate; L-Sorbose; alpha-D-Glucose; D-Mannose 6-phosphate; GDP-L-fucose; D-Fructose 1,6-bisphosphate; Mannitol; (S)-Lactaldehyde; Mannan; L-Rhamnose; D-Glyceraldehyde; D-Mannose 1-phosphate; D-Mannitol 1-phosphate; beta-D-Fructose 2,6-bisphosphate; D-Sorbitol; L-Rhamnulose; GDP-D-mannuronate; L-Fucose; D-Fructose 1-phosphate; Sorbitol 6-phosphate; L-Fuculose 1-phosphate; L-Rhamnulose 1-phosphate; GDP-4-dehydro-6-deoxy-D-mannose; Fructan; D-Allose; L-Fuconate; L-Fuculose; (Alginate)n; L-Rhamnonate; L-Rhamnofuranose; 1,4-beta-D-Mannan; Sorbose 1-phosphate; D-Allose 6-phosphate; GDP-6-deoxy-D-talose; L-Fucose 1-phosphate; L-Rhamnono-1,4-lactone; GDP-6-deoxy-D-mannose; beta-D-Fructose 2-phosphate; 2-Dehydro-3-deoxy-L-fuconate; 2-Dehydro-3-deoxy-L-rhamnonate; (beta-D-Mannuronate)n; Oligouronide with 4-deoxy-alpha-L-erythro-hex-4-enopyranuronosyl group; ADP-mannose; 2-(alpha-D-Mannosyl)-3-phosphoglycerate; 2-O-(alpha-D-Mannosyl)-D-glycerate; L-Fucono-1,5-lactone; D-Allulose 6-phosphate; 2,4-Diketo-3-deoxy-L-fuconate; beta-L-Fucopyranose

This pathway is Fructose and mannose metabolism - Carassius auratus (goldfish).
KEGG pathway caua00051
Class: Metabolism > Carbohydrate metabolism

## Modules complete in this genome
* GDP-L-Fuc biosynthesis, GDP-Man => GDP-L-Fuc (M01016)
* GDP-Man biosynthesis, Man => GDP-Man (M01015)
* GDP-Man biosynthesis, Fru-6P => GDP-Man (M01000)

## Related pathways
* Glycolysis / Gluconeogenesis; Galactose metabolism; Ascorbate and aldarate metabolism; N-Glycan biosynthesis; Amino sugar and nucleotide sugar metabolism; Pyruvate metabolism
